Pathway: D-Amino acid metabolism - Zygotorulaspora mrakii
KEGG pathway zmk00470
Organism: Zygotorulaspora mrakii (Eukaryotes > Fungi > Ascomycetes > Saccharomycetes)
Genes are placed on KEGG's reference pathway by orthology. The organism may not use every step.
Only part of this genome's gene assignments is listed here.
Class: Metabolism > Metabolism of other amino acids

[Reactions]
* cis-4-Hydroxy-D-proline => 1-Pyrroline-4-hydroxy-2-carboxylate. cis-4-Hydroxy-D-proline + Oxygen <=> 1-Pyrroline-4-hydroxy-2-carboxylate + Hydrogen peroxide (R04221, EC 1.4.3.3). Catalysed by D-amino-acid oxidase: HG535_0C04640, HG535_0H02090.
* D-Arginine => D-Ornithine. D-Arginine + H2O <=> D-Ornithine + Urea (R02458, EC 3.5.3.10). Catalysed by guanidinobutyrase / D-arginase: HG535_0B07060, HG535_0C01690, HG535_0C01730, HG535_0C03240, HG535_0G05680.
* D-Ornithine => 5-Amino-2-oxopentanoic acid. D-Ornithine + H2O + Oxygen <=> 5-Amino-2-oxopentanoic acid + Ammonia + Hydrogen peroxide (R02457, EC 1.4.3.3). Catalysed by D-amino-acid oxidase: HG535_0C04640, HG535_0H02090.
* D-Arginine => 5-Guanidino-2-oxopentanoate. D-Arginine + H2O + Oxygen <=> 5-Guanidino-2-oxopentanoate + Ammonia + Hydrogen peroxide (R02923, EC 1.4.3.3). Catalysed by D-amino-acid oxidase: HG535_0C04640, HG535_0H02090.
* D-Serine <=> Pyruvate. D-Serine <=> Pyruvate + Ammonia (R00221, EC 4.3.1.18). Catalysed by D-serine ammonia-lyase: HG535_0C06350.
* D-Phenylalanine => N-Acetyl-D-phenylalanine. Acetyl-CoA + D-Phenylalanine <=> CoA + N-Acetyl-D-phenylalanine (R03903, EC 2.3.1.36). Catalysed by D-amino-acid N-acetyltransferase: HG535_0B00220.
* D-Proline => 1-Pyrroline-2-carboxylate. D-Proline + Oxygen <=> 1-Pyrroline-2-carboxylate + Hydrogen peroxide (R02894, EC 1.4.3.3). Catalysed by D-amino-acid oxidase: HG535_0C04640, HG535_0H02090.
